# Starch and sucrose metabolism - Rickettsia prowazekii Dachau
KEGG pathway rpz00500
Organism: Rickettsia prowazekii Dachau (Prokaryotes > Bacteria > Alphaproteobacteria > Rickettsia)
Projected from a reference pathway through KEGG orthologs, so not all of it need apply to this organism.
Class: Metabolism > Carbohydrate metabolism

## Reactions
* Cellobiose => D-Glucose. Cellobiose + H2O <=> 2 D-Glucose (R00306, EC 3.2.1.21). Catalysed by beta-glucosidase: MA3_03420.
* Cellodextrin => Cellobiose + D-Glucose. Cellodextrin + (n-2) H2O <=> (n-2) D-Glucose + Cellobiose (R02887, EC 3.2.1.21). Catalysed by beta-glucosidase: MA3_03420.
* beta-D-Glucoside => D-Glucose. beta-D-Glucoside + H2O <=> D-Glucose + ROH (R03527, EC 3.2.1.21). Catalysed by beta-glucosidase: MA3_03420.

## Compounds on the reference map, across all species
UDP-glucose; D-Glucose; D-Fructose 6-phosphate; Sucrose; D-Glucose 6-phosphate; D-Fructose; D-Glucose 1-phosphate; Cellobiose; Maltose; Isomaltose; Starch; Dextran; GDP-glucose; ADP-glucose; CDP-glucose; beta-D-Glucose 1-phosphate; alpha,alpha'-Trehalose 6-phosphate; Amylose; Dextrin; Cellulose; beta-D-Glucoside; 1,3-beta-D-Glucan; Cyclomaltodextrin; alpha,alpha-Trehalose; alpha-D-Glucose 1,6-bisphosphate; Levanbiose; Cellodextrin; Maltodextrin; Sucrose 6'-phosphate; Maltose 6'-phosphate; (2,1-beta-D-Fructosyl)n; 6-Phospho-beta-D-glucosyl-(1,4)-D-glucose; 3-Ketosucrose; Levan; 1-alpha-D-[(1->4)-alpha-D-Glucosyl](n-1)-alpha-D-glucopyranoside; Sucrose 6-phosphate; alpha-Maltose 1-phosphate

## Related pathways
* Glycolysis / Gluconeogenesis; Mycolic acid biosynthesis; Amino sugar and nucleotide sugar metabolism
